Cell cycle organisation > cytokinesis > phragmoplast disassembly > NACK-PQR signalling pathway > MAP-kinase (NRK/MPK)
Selaginella moellendorffii, MapMan bin assignment (PLAZA 5.0)

Identifier: 13.4.4.1.4
Parent bin: Cell cycle organisation > cytokinesis > phragmoplast disassembly > NACK-PQR signalling pathway

Genes assigned to this bin (2):
- SMO174G0116
- SMO367G1047
